MapMan bin: OPP > oxidative PP
Species: Chlamydomonas reinhardtii
Database: MapMan bin assignment (MapMan 3, JGI v5.5)
Identifier: 7.1
Parent bin: OPP
Child terms with annotated genes: OPP > oxidative PP > glucose-6-phosphate 1-dehydrogenase (G6PD) (5); OPP > oxidative PP > 6-phosphogluconolactonase (2); OPP > oxidative PP > 6-phosphogluconate dehydrogenase (3); OPP > oxidative PP > 6-phosphogluconate dehydrogenase;amino acid metabolism (2)

OPP > oxidative PP > glucose-6-phosphate 1-dehydrogenase (G6PD) (5):
- CHLRE_06g258300v5 (uncharacterized protein)
- CHLRE_17g725600v5 (uncharacterized protein)
- CHLRE_06g259050v5 (uncharacterized protein)
- CHLRE_08g378150v5 (uncharacterized protein)
- CHLRE_17g725550v5 (uncharacterized protein)

OPP > oxidative PP > 6-phosphogluconolactonase (2):
CHLRE_01g034400v5, CHLRE_08g370650v5

OPP > oxidative PP > 6-phosphogluconate dehydrogenase (3):
- CHLRE_11g467617v5 (uncharacterized protein)
- CHLRE_12g526800v5 (uncharacterized protein)
- CHLRE_16g684550v5 (uncharacterized protein)

OPP > oxidative PP > 6-phosphogluconate dehydrogenase;amino acid metabolism (2):
CHLRE_06g278148v5 CHLRE_16g684350v5
